glucose and glucose-1-phosphate degradation

Organism: Ricinus communis
Source: CastorbeanCyc enzyme list, placed on PMN pathways by enzyme name (computationally predicted pathway/genome database)

Steps:
1. H2O + α-D-glucopyranose 1-phosphate => phosphate + D-glucopyranose (EC 3.1.3.10; GLUCOSE-1-PHOSPHAT-RXN; location: periplasm (sensu Gram-negative Bacteria), cytosol)
   no enzyme is linked to this step in the database
2. a ubiquinone [inner membrane (sensu Gram-negative Bacteria)] + D-glucopyranose [out] => a ubiquinol [inner membrane (sensu Gram-negative Bacteria)] + D-glucono-1,5-lactone [out] (EC 1.1.5.2; RXN0-6373; location: inner membrane (sensu Gram-negative Bacteria))
   enzyme: glucose dehydrogenase, encoded by 30147.T000318, 30147.T000319, 29822.T000126, 31627.T000002
3. D-glucono-1,5-lactone + H2O => H+ + D-gluconate (EC 3.1.1.17; GLUCONOLACT-RXN; spontaneous)
   enzyme: gluconolactonase, encoded by 50227.T000002, 30313.T000001, 35956.T000001
4. D-glucopyranose + ATP => D-glucopyranose 6-phosphate + ADP + H+ (EC 2.7.1.1, 2.7.1.2; GLUCOKIN-RXN)
   enzyme: hexokinase, encoded by 29912.T000163, 28179.T000025, 30146.T000078, 30169.T000260, 30170.T000588, 27622.T000004
   follows step 1
5. α-D-glucopyranose 1-phosphate <=> D-glucopyranose 6-phosphate (EC 5.4.2.2; PHOSPHOGLUCMUT-RXN)
   enzyme: phosphoglucomutase, encoded by 30147.T000409, 29692.T000012, 29692.T000029, 32531.T000001, 32625.T000002, 27516.T000002

Genes (19): 30147.T000318, 30147.T000319, 29822.T000126, 31627.T000002, 50227.T000002, 30313.T000001, 35956.T000001, 29912.T000163, 28179.T000025, 30146.T000078, 30169.T000260, 30170.T000588, 27622.T000004, 30147.T000409, 29692.T000012, 29692.T000029, 32531.T000001, 32625.T000002, 27516.T000002

Identifier: GLUCOSE1PMETAB-PWY
Pathway class: Sugar Degradation
Linked pathways: α-D-glucopyranose 1-phosphate -> glycogen degradation I -> D-galactose degradation I (Leloir pathway)
Evidence in the reference record: experimental

Summary (from the reference record of this pathway):
General Background

It is well known that Escherichia coli can use glucose as a sole source of carbon and energy. The D isomer of glucose is widely found in nature and the β-D-glucopyranose anomer is predominant in aqueous solution [Franks87]. Exogenous β-D-glucopyranose enters the cell through outer membrane porins and is then actively transported into the cell via the inner membrane phosphotransferase system (PTS) which transforms it into β-D-glucose 6-phosphate as it crosses the cell membrane. β-D-glucose 6-phosphate is also produced biosynthetically during gluconeogenesis. β-D-glucose 6-phosphate is one of the basic precursor metabolites for biosynthetic pathways. It is also a substrate for the central degradative pathways glycolysis and the pentose phosphate cycle.

Escherichia coli can also grow on exogenously supplied glucose-1-phosphate (minimal medium containing glucose 1-phosphate) as sole carbon source [PMID 1648777]. Endogenous α-D-glucopyranose 1-phosphate is an intermediate in the metabolism of glycogen and D-galactose. It is a building block for the sugar nucleotide UDP-α-D-glucose, which is used in some biosynthetic pathways. Reviewed by Mayer, C. and W. Boos in [ECOSAL] (see below).

About This Pathway

The dashed line connecting D-glucose with β-D-glucopyranose is meant to show that the pathway is possible, but incompletely defined. The anomeric form (α or β) of the D-glucose product of EC 3.1.3.10 is not specified by the EC and it was not found in the literature for the indicated phosphatases. However, if α-D-glucopyranose is produced, it may either spontaneously convert to β-D-glucopyranose, or Escherichia coli aldose-1-epimerase (mutarotase, EC 5.1.3.3) could convert it to β-D-glucopyranose [PMID 7966338] and in [PMID 4711601].

Substrates β-D-glucopyranose and α-D-glucopyranose 1-phosphate may be derived from exogenous sources, or endogenously produced, as indicated by the input pathway links. In general, the ability to utilize sugars and their modes of utilization are strain-dependent in Escherichia coli.

Exogenous β-D-glucopyranose uptake via the PTS curbs the utilization of other exogenous sugars, which is known as the glucose effect. This effect is lost if β-D-glucopyranose becomes limiting. Under these conditions β-D-glucopyranose can also enter the cell without phosphorylation, via outer membrane porins and the Mgl ABC transporter (not shown).

Endogenous β-D-glucopyranose can be produced by pathways for the degradation of glucose-containing disaccharides such as maltose (see pathway glycogen degradation I) α,α-trehalose, α-lactose and melibiose, as shown in the pathway links. In contrast to exogenous β-D-glucopyranose which is phosphorylated by the PTS, endogenous β-D-glucopyranose is phosphorylated by glucokinase before entering central metabolism, as shown in the pathway links (in [PMID 9023215]). More recently, a role for glucokinase and glucose in a complex regulatory mechanism for maltose utilization involving Glk, MalT, Mlc and PtsG has been proposed [PMID 19028900].

It is possible that high levels of β-D-glucopyranose could accumulate inside the cell under certain conditions. It has been shown that the maltose acetyltransferase product of gene maa efficiently acetylates both maltose and β-D-glucopyranose (not shown). Evidence suggests that acetylation could be a detoxification mechanism in which acetylated β-D-glucopyranose diffuses from the cell [PMID 7012137, 1856235].

There is evidence that β-D-glucopyranose can be oxidized to D-glucono-1,5-lactone (glucono-δ-lactone) by inner membrane glucose dehydrogenase. However, the fate of the D-glucono-1,5-lactone remains unclear. It has been reported that membrane vesicles from glucose-grown Escherichia coli oxidized glucose to gluconate in the presence of pyrroloquinoline quinone, a cofactor for glucose dehydrogenase [PMID 3926746]. A gluconolactonase (EC 3.1.1.17) has been partially characterized in Escherichia coli, but its D-gluconate product was not specifically identified [PMID 4625870] and no gene encoding this enzyme has been identified. D-gluconate can be degraded by a glucose utilization pathway that was described early [PMID 14882337], as shown in the pathway link. In addition, more recent work suggested possible excretion of D-gluconate although this compound was not specifically identified [PMID 20215780].

α-D-glucopyranose 1-phosphate is reversibly converted by phosphoglucomutase to α-D-glucose 6-phosphate. α-D-glucopyranose 1-phosphate is used in glycogen biosynthesis (see glycogen biosynthesis I (from ADP-D-Glucose)) and is produced during glycogen degradation (see glycogen degradation I). α-D-glucose 6-phosphate may spontaneously convert to β-D-glucose 6-phosphate in the physiological pH range [PMID 14275652]. In addition, a glucose-6-phosphate 1-epimerase had been identified in Escherichia coli ATCC 9637 that could catalyze this production of β-D-glucose 6-phosphate.

Several phosphatases may catalyze the production of D-glucose (anomeric form unspecified) from α-D-glucopyranose 1-phosphate. The product of gene agp is a periplasmic enzyme that scavenges glucose and allows Escherichia coli to grow with glucose-1-phosphate as sole carbon source [PMID 1648777] and in [PMID 12782623].

Reviewed in Mayer, C. and W. Boos (2005) "Hexose/Pentose and Hexitol/Pentitol Metabolism." EcoSal module 3.4.1 [ECOSAL].
